A KEGG organism pathway
Organism: Fervidibacter sacchari (Prokaryotes > Bacteria > Bacteria incertae sedis > Fervidibacter)
Derived from the reference map by orthology, which does not show that the pathway is active here.

Reactions:
  L-Selenocysteine => L-Alanine + Hydrogen selenide. L-Selenocysteine + Reduced acceptor <=> Hydrogen selenide + L-Alanine + Acceptor (R03599, EC 4.4.1.16). Catalysed by cysteine desulfurase / selenocysteine lyase: Q2T83_03360.
  Hydrogen selenide => Selenophosphoric acid. ATP + Hydrogen selenide + H2O <=> AMP + Selenophosphoric acid + Orthophosphate (R03595, EC 2.7.9.3). Catalysed by selenide, water dikinase: selD (Q2T83_15890).
  L-Seryl-tRNA(Sec) + Selenophosphoric acid => L-Selenocysteinyl-tRNA(Sec). L-Seryl-tRNA(Sec) + Selenophosphoric acid <=> L-Selenocysteinyl-tRNA(Sec) + Orthophosphate (R08219, EC 2.9.1.1). Catalysed by L-seryl-tRNA(Ser) seleniumtransferase: selA (Q2T83_14945).
  Selenate => Adenylyl selenate. ATP + Selenate <=> Diphosphate + Adenylyl selenate (R04929, EC 2.7.7.4). Catalysed by sulfate adenylyltransferase: sat (Q2T83_02380).
  Selenohomocysteine => L-Selenomethionine. Selenohomocysteine + 5-Methyltetrahydropteroyltri-L-glutamate <=> L-Selenomethionine + Tetrahydropteroyltri-L-glutamate (R09365, EC 2.1.1.13, 2.1.1.14). Catalysed by 5-methyltetrahydrofolate--homocysteine methyltransferase: Q2T83_03800; 5-methyltetrahydropteroyltriglutamate--homocysteine methyltransferase: Q2T83_09705, Q2T83_17455, Q2T83_17885; methionine synthase / methylenetetrahydrofolate reductase (NADH): Q2T83_15150.
  L-Selenomethionine => Selenomethionyl-tRNA(Met). ATP + L-Selenomethionine + tRNA(Met) <=> AMP + Diphosphate + Selenomethionyl-tRNA(Met) (R04773, EC 6.1.1.10). Catalysed by methionyl-tRNA synthetase: metG (Q2T83_00750).
  Selenite => Hydrogen selenide. Hydrogen selenide + 3 NADP+ + 3 H2O <=> Selenite + 3 NADPH + 5 H+ (R03596, EC 1.8.1.9). Catalysed by thioredoxin reductase (NADPH): Q2T83_07130, trxB (Q2T83_07160).
  Methylselenic acid => Methaneselenol. 2 NADPH + 2 H+ + Methylselenic acid <=> 2 NADP+ + 2 H2O + Methaneselenol (R09372, EC 1.8.1.9). Catalysed by thioredoxin reductase (NADPH): Q2T83_07130, trxB.

The pathway described above: Selenocompound metabolism - Fervidibacter sacchari
KEGG pathway fsh00450
Class: Metabolism > Metabolism of other amino acids
